Organism: Homo sapiens
Evidence: text mining, prediction, high-throughput screens or automatic expansion of pathway diagrams; not curated as such by hand

Text-mined or predicted regulation:
- CSNK1D (Casein kinase I isoform delta) acts on [this gene product] [NetworKIN; PMID 17570479]
- MAPK14 (Mitogen-activated protein kinase 14) acts on [this gene product] [NetworKIN; PMID 17570479]
- ZNF436 (Zinc finger protein 436) induces transcription of [this gene product] [ExTRI; PMID 20036849, 22607268]
- ATF4 (Cyclic AMP-dependent transcription factor ATF-4) induces transcription of [this gene product] [ExTRI; PMID 17141186]
- DNMT1 (DNA (cytosine-5)-methyltransferase 1) induces transcription of [this gene product] [ExTRI; PMID 10533070]
- ID1 (DNA-binding protein inhibitor ID-1) induces transcription of [this gene product] [ExTRI; PMID 19920078]
- MYOD1 (Myoblast determination protein 1) induces transcription of [this gene product] [ExTRI; PMID 19920078]
- RBPJ (Recombining binding protein suppressor of hairless) represses transcription of [this gene product] [TFactS, DoRothEA confidence D; PMID 12960155]
- SSRP1 (FACT complex subunit SSRP1) induces transcription of [this gene product] [ExTRI; PMID 18374905]
- ZFHX2 (Zinc finger homeobox protein 2) induces transcription of [this gene product] [ExTRI; PMID 17489097]
- ZNF699 (Zinc finger protein 699) induces transcription of [this gene product] [ExTRI; PMID 17489097]
- Transcription factors without a cited paper, each regulates transcription of [this gene product]: BMAL1 [ReMap, DoRothEA confidence D]; CEBPA, CTCF, E2F1, EGR1, ESR1, HNF4A, SPI1, STAT1 [PAZAR, DoRothEA confidence D]; DUX4 [HOCOMOCO, JASPAR, ReMap, DoRothEA confidence C]; GATA2 [HOCOMOCO, PAZAR, DoRothEA confidence C]
- Phosphorylation at Ser310 by PRKCA [PhosphoNetworks]
- Phosphorylation at Thr354 by MAPK14 [KEA; PMID 17570479]
- Phosphorylation at Ser397 by GSK3B [Sparser; PMID 31892243]

Target: PSEN1
Identifier: P49768
Protein name: Presenilin-1